FMN biosynthesis in Clostridium fessum

Class: Cofactor biosynthesis. Proteins placed by automatic annotation (unreviewed entries).

Sub-pathway: FMN from riboflavin (ATP route)
Step 1 of 1: riboflavin kinase (EC 2.7.1.26); FAD synthase (EC 2.7.7.2). Genes: C7U56_05915 (A0A2T3FQ84)
  riboflavin + ATP = FMN + ADP + H(+) [RHEA:14357]
  FMN + ATP + H(+) = FAD + diphosphate [RHEA:17237]
